Thiamine diphosphate biosynthesis in Candidatus [Bacteroides] periocalifornicus

Class: Cofactor biosynthesis. Proteins placed by automatic annotation (unreviewed entries).

Sub-pathway: thiamine phosphate from 4-amino-2-methyl-5-diphosphomethylpyrimidine and 4-methyl-5-(2-phosphoethyl)-thiazole
Step 1 of 1: thiamine phosphate synthase (EC 2.5.1.3). Genes: thiE (AL399_04280, A0A0Q4B4Y5)
  4-methyl-5-(2-phosphooxyethyl)-thiazole + 4-amino-2-methyl-5-(diphosphooxymethyl)pyrimidine + H(+) = thiamine phosphate + diphosphate [RHEA:22328]
  2-[(2R,5Z)-2-carboxy-4-methylthiazol-5(2H)-ylidene]ethyl phosphate + 4-amino-2-methyl-5-(diphosphooxymethyl)pyrimidine + 2 H(+) = thiamine phosphate + CO2 + diphosphate [RHEA:47844]
  2-(2-carboxy-4-methylthiazol-5-yl)ethyl phosphate + 4-amino-2-methyl-5-(diphosphooxymethyl)pyrimidine + 2 H(+) = thiamine phosphate + CO2 + diphosphate [RHEA:47848]

Sub-pathway: thiamine diphosphate from thiamine phosphate
Step 1 of 1: thiamine-phosphate kinase (EC 2.7.4.16). Genes: thiL (AL399_01925, A0A0Q4BAG6)
  thiamine phosphate + ATP = thiamine diphosphate + ADP [RHEA:15913]

Not placed at a step:
Member: phosphomethylpyrimidine synthase (EC 4.1.99.17). Genes: thiC (AL399_05270, A0A0Q4B7Q1)
  5-amino-1-(5-phospho-beta-D-ribosyl)imidazole + S-adenosyl-L-methionine = 4-amino-2-methyl-5-(phosphooxymethyl)pyrimidine + CO + 5'-deoxyadenosine + formate + L-methionine + 3 H(+) [RHEA:24840]
Member: thiazole synthase (EC 2.8.1.10). Genes: thiG (AL399_04285, A0A0Q4B8L0)
  [ThiS sulfur-carrier protein]-C-terminal-Gly-aminoethanethioate + 2-iminoacetate + 1-deoxy-D-xylulose 5-phosphate = [ThiS sulfur-carrier protein]-C-terminal Gly-Gly + 2-[(2R,5Z)-2-carboxy-4-methylthiazol-5(2H)-ylidene]ethyl phosphate + 2 H2O + H(+) [RHEA:26297]
